EMBL GEMs Loktanella atrilutea DSM 29326: Glycine, serine and threonine metabolism
Organism: Loktanella atrilutea DSM 29326
3 reactions and 3 genes.
The model file names no subsystems; reactions are grouped by the subsystem or pathway that their identifiers have in BiGG, VMH, KEGG or MetaCyc, so a group may be only a fragment of its pathway.

1. Betaine-aldehyde dehydrogenase, EC 1.2.1.8
   Betaine aldehyde + H2O + NAD+ → Glycine betaine + 2 H+ + NADH  (cytosol)
   Genes: WP_072857713.1 or WP_072857982.1

2. Glycine-cleavage complex, EC 1.4.4.2
   Glycine + H+ + Lipoylprotein → CO2 + S Aminomethyldihydrolipoylprotein  (cytosol)

3. SER AL, EC 4.3.1.19
   L-Serine → H+ + Pyruvate + Ammonia  (cytosol)
   Genes: WP_072855968.1